# Virion - Lassa virus and SFTS virus - Sorex araneus (European shrew)
KEGG pathway sara03273
Organism: Sorex araneus (European shrew) (Eukaryotes > Animals > Mammals > Eulipotyphla)
The steps and any description are KEGG's general ones. This genome's genes are matched to them by orthology.
Class: Genetic Information Processing > Information processing in viruses

Genes:
- DAG1 (101542779): dystroglycan 1 [K06265]
- TFRC (101537770): transferrin receptor protein 1 [K06503]
- LAMP1 (101545818): lysosome-associated membrane glycoprotein 1 [K06528]
- LAMP2 (101547406): lysosome-associated membrane glycoprotein 2 [K06528]
- 101537047: CD209 antigen-like protein C [K06563]
- 101537314: CD209 antigen-like protein E [K06563]
- 101537573: CD209 antigen [K06563]
- 101559427: CD209 antigen-like protein E [K06563]
- NRP2 (101549065): neuropilin-2 isoform X1 [K06819]
- MYH9 (101537207): myosin-9 [K10352]
- MYH11 (101538246): LOW QUALITY PROTEIN: myosin-11 [K10352]
- MYH10 (101538334): myosin-10 [K10352]
- MYH14 (101550898): myosin-14 isoform X1 [K10352]
- PCDH11X (101546384): protocadherin delta 1 [K16498]
- PCDH1 (101549471): protocadherin delta 1 [K16498]
- PCDH7 (101552806): protocadherin delta 1 [K16498]
- PCDH20 (101556954): protocadherin delta 1 [K16498]
- PCDH9 (101557504): protocadherin delta 1 [K16498]
